Protein lipoylation via exogenous pathway in Leptotrichia wadei

Class: Protein modification. Proteins placed by automatic annotation (unreviewed entries).

Sub-pathway: protein N(6)-(lipoyl)lysine from lipoate
Step 1 of 2: lipoate--protein ligase (EC 6.3.1.20). Genes: HMPREF3180_00840 (A0A134AJR5)
  L-lysyl-[lipoyl-carrier protein] + (R)-lipoate + ATP = N(6)-[(R)-lipoyl]-L-lysyl-[lipoyl-carrier protein] + AMP + diphosphate + H(+) [RHEA:49288]
